# Cell cycle organisation > DNA replication > maturation > flap structure-specific endonuclease (FEN1)

Organism: Cucumis sativus L.
Source: MapMan bin assignment (PLAZA 5.0)

Genes assigned to this bin (1):
- CsaV3_1G038240

Identifier: 13.2.4.2
Parent bin: Cell cycle organisation > DNA replication > maturation
